Selenocompound metabolism in Capnocytophaga bilenii
Subsystem of 2819369.3 (emmamglass/ProbioticsAndWomensHealth), a genome-scale metabolic model of Capnocytophaga bilenii. It holds 6 reactions and 20 genes.
The model file names no subsystems; reactions are grouped by the subsystem or pathway that their identifiers have in BiGG, VMH, KEGG or MetaCyc, so a group may be only a fragment of its pathway.
Identifiers like bic:LMTR13_03575 are KEGG genes, often of other species, which seem to stand in for this genome's matching genes.

- Selenate + ATP <-> PPi + Adenylylselenate in the cytosol. ATP:selenate adenylyltransferase (EC 2.7.7.4), encoded by bic:LMTR13_03575 or cdq:BOQ54_18705 or fer:FNB15_04195 or ttm:Tthe_1587 or brc:BCCGELA001_32535 or clk:CGC53_08810 or capn:CBG49_03535 or gbm:Gbem_1629.
- Selenite + 3 NADPH + 4 H+ <-> 3 H2O + 3 NADP + Selenide in the cytosol. Hydrogen selenide:NADP+ oxidoreductase (EC 1.8.1.-, 1.8.1.9), encoded by sphz:E3D81_00260 or clk:CGC53_10395 or dpb:BABL1_gene_827 or clk:CGC53_01705 or goq:ACH46_10195 or git:C6V83_10585.
- Selenide + H2O + ATP <-> Selenophosphate + Phosphate + AMP + H+ in the cytosol. Selenide,Water Dikinase (EC 2.7.9.3), encoded by bmed:GYM46_14115 or msq:BKP64_05535.
- Methylselenic acid + 2 NADPH + 3 H+ <-> Methaneselenol + 2 H2O + 2 NADP in the cytosol. methaneselenol:NADP+ oxidoreductase (EC 1.8.1.9), encoded by sphz:E3D81_00260 or clk:CGC53_10395 or dpb:BABL1_gene_827 or clk:CGC53_01705 or goq:ACH46_10195 or git:C6V83_10585.
- Selenocystathionine + H2O <-> NH3 + Pyruvate + Selenohomocysteine in the cytosol. Selenocystathionine L-homocysteine-lyase (deaminating) (EC 4.4.1.8), encoded by clk:CGC53_01030 or cspu:CGC55_02875.
- 5-Methyltetrahydropteroyltri-L-glutamate + Selenohomocysteine <-> Tetrahydropteroyltri-L-glutamate + Selenomethionine in the cytosol. 5-methyltetrahydropteroyltri-L-glutamate:L-selenohomocysteine Se-methyltransferase (EC 2.1.1.13, 2.1.1.14), encoded by daa:AKL17_2636 or capf:FOC45_02130.

Genes: bic:LMTR13_03575, cdq:BOQ54_18705, fer:FNB15_04195, ttm:Tthe_1587, brc:BCCGELA001_32535, clk:CGC53_08810, capn:CBG49_03535, gbm:Gbem_1629, bmed:GYM46_14115, msq:BKP64_05535, sphz:E3D81_00260, clk:CGC53_10395, dpb:BABL1_gene_827, clk:CGC53_01705, goq:ACH46_10195, git:C6V83_10585, daa:AKL17_2636, capf:FOC45_02130, clk:CGC53_01030, cspu:CGC55_02875